Glycerophospholipid metabolism in Copranaerobaculum intestinale
Subsystem of 2692629.3 (emmamglass/ProbioticsAndWomensHealth), a genome-scale metabolic model of Copranaerobaculum intestinale. It holds 17 reactions and 13 genes.
The model file names no subsystems; reactions are grouped by the subsystem or pathway that their identifiers have in BiGG, VMH, KEGG or MetaCyc, so a group may be only a fragment of its pathway.
The model names genes by KEGG entries, such as msi:Msm_1514. These are probably homologs, not this organism's own genes.

- Phosphocholine + CTP ⇌ CDPcholine + PPi in the cytosol. Cholinephosphate Cytidylyltransferase (EC 2.7.7.15), encoded by msi:Msm_1514.
- ps_BS + H+ ⇌ Phosphatidylethanolamine + CO2 in the cytosol. Phsophatidyl-L-serine carboxy-lyase (EC 4.1.1.65), encoded by lbl:LBL_1850.
- L-1-Lysophosphatidylethanolamine + H2O ⇌ Carboxylic acid + H+ + Glycerophosphoethanolamine in the cytosol. L-2-Lysophosphatidylethanolamine aldehydohydrolase (EC 3.1.1.5), encoded by rhg:EXZ61_03770.
- L-2-Lysophosphatidylethanolamine + H2O ⇌ Carboxylic acid + H+ + Glycerophosphoethanolamine in the cytosol. 1-Acyl-sn-glycero-3-phosphoethanolamine aldehydohydrolase (EC 3.1.1.5), encoded by rhg:EXZ61_03770.
- 2-Lysolecithin + H2O ⇌ Carboxylic acid + H+ + Glycerophosphocholine in the cytosol. 2-Lysophosphatidylcholine Acylhydrolase (EC 3.1.1.5), encoded by rhg:EXZ61_03770.
- Glycerophosphocholine + H2O → Choline + H+ + Glycerol-3-phosphate in the cytosol. Sn-Glycero-3-Phosphocholine Glycerophosphohydrolase (EC 3.1.4.2, 3.1.4.46), encoded by cdc:CD196_1588.
- Glycerol-3-phosphate + CDP-diacylglycerol ⇌ Phosphatidylglycerophosphate + CMP + H+ in the cytosol. CDPdiacylglycerol:sn-glycerol-3-phosphate 3-phosphatidyltransferase (EC 2.7.8.5), encoded by eri:EEI45_06710.
- H2O + Phosphatidylglycerophosphate ⇌ Phosphate + Phosphatidylglycerol in the cytosol. Phosphatidylglycerophosphate phosphohydrolase (EC 3.1.3.27), encoded by bpu:BPUM_2891.
- CDP-diacylglycerol + Phosphatidylglycerol ⇌ Cardiolipin + CMP + H+ in the cytosol. Cdp-Diacylglycerol:Phosphatidylglycerol 3-Phosphatidyltransferase (EC 2.7.8.-), encoded by cpat:CLPA_c13730.
- 2 Phosphatidylglycerol ⇌ Glycerol + Cardiolipin in the cytosol. cardiolipin synthase (EC 2.7.8.-), encoded by anr:Ana3638_18280 or erb:A4V01_18755.
- FAD + Glycerol-3-phosphate ⇌ Glycerone-phosphate + FADH2 in the cytosol. RXN-6841 (EC 1.1.5.3, 1.1.99.5), encoded by lbw:C3V36_00930.
- NAD + Glycerol-3-phosphate ⇌ NADH + H+ + Glycerone-phosphate in the cytosol. 1.1.1.8-RXN (EC 1.1.1.94), encoded by aarg:Aargi30884_26830.
- NADP + Glycerol-3-phosphate ⇌ NADPH + H+ + Glycerone-phosphate in the cytosol. Glycerol-3-Phosphate Dehydrogenase (Nad(P)+)-(Nadp) (EC 1.1.1.94), encoded by aarg:Aargi30884_26830.
- CTP + Glycerol-3-phosphate ⇌ CDPglycerol + PPi in the cytosol. CTP:sn-glycerol-3-phosphate cytidylyltransferase (EC 2.7.7.39), encoded by erm:EYR00_06695.
- 3-Lysolecithin + H2O ⇌ Fatty acid + H+ + Glycerophosphocholine in the cytosol. 2-Acyl-sn-glycero-3-phosphocholine acylhydrolase (EC 3.1.1.5), encoded by rhg:EXZ61_03770.
- Glycerophosphoethanolamine + H2O → Aminoethanol + H+ + Glycerol-3-phosphate in the cytosol. Glycerophosphodiester phosphodiesterase (Glycerophosphoethanolamine) (EC 3.1.4.2, 3.1.4.46), encoded by cdc:CD196_1588.
- CTP + 1,2-diacyl-sn-glycerol 3-phosphate ⇌ PPi + CDP-diacylglycerol in the cytosol. CTP:phosphatidate cytidyltransferase (EC 2.7.7.41), encoded by erb:A4V01_11825.

Genes: cpat:CLPA_c13730, eri:EEI45_06710, msi:Msm_1514, cdc:CD196_1588, lbw:C3V36_00930, aarg:Aargi30884_26830, lbl:LBL_1850, anr:Ana3638_18280, erb:A4V01_18755, bpu:BPUM_2891, erm:EYR00_06695, rhg:EXZ61_03770, erb:A4V01_11825